Organism: Calorimonas adulescens. Proteins placed by automatic annotation (unreviewed entries).

Member: ribonucleoside-diphosphate reductase (EC 1.17.4.1). Genes: FWJ32_12390 (A0A5D8Q7J4)
  a 2'-deoxyribonucleoside 5'-diphosphate + [thioredoxin]-disulfide + H2O = a ribonucleoside 5'-diphosphate + [thioredoxin]-dithiol [RHEA:23252]

Pathway: DNA replication (genetic information processing) in Calorimonas adulescens.
